Organism: Paenibacillus nuruki. Proteins placed by automatic annotation (unreviewed entries).

Sub-pathway: (4-hydroxyphenyl)pyruvate from prephenate (NAD(+) route)
Step 1 of 1: prephenate dehydrogenase (EC 1.3.1.12). Genes: PTI45_02518 (A0A1E3L571)
  prephenate + NAD(+) = 3-(4-hydroxyphenyl)pyruvate + CO2 + NADH [RHEA:13869]

Pathway: L-tyrosine biosynthesis (amino-acid biosynthesis) in Paenibacillus nuruki.
